EMBL GEMs Acetobacter nitrogenifigens DSM 23921 LMG 23498: Folate biosynthesis
Organism: Acetobacter nitrogenifigens DSM 23921 LMG 23498
3 reactions and 2 genes.
The model file names no subsystems; reactions are grouped by the subsystem or pathway that their identifiers have in BiGG, VMH, KEGG or MetaCyc, so a group may be only a fragment of its pathway.

1. Dihydroneopterin aldolase (DHNPA_1)
   Dihydroneopterin => Glycolaldehyde + 2 Amino 4 hydroxy 6 hydroxymethyl 7 8 dihydropteridine  (cytosol)

2. Dihydropteroate synthase (DHPS)
   4-Aminobenzoate + 2 Amino 4 hydroxy 6 hydroxymethyl 7 8 dihydropteridine => Dihydropteroate + H2O  (cytosol)
   Genes: WP_026397397.1

3. PABB, EC 2.6.1.85
   Chorismate + Ammonium => 4-amino-4-deoxychorismate + H2O  (cytosol)
   Genes: WP_026399075.1

Genes: WP_026397397.1, WP_026399075.1